A KEGG organism pathway
Organism: Rickettsia rhipicephali (Prokaryotes > Bacteria > Alphaproteobacteria > Rickettsia)
The steps and any description are KEGG's general ones. This genome's genes are matched to them by orthology.

Genes
- rplA (MCC_01535): large subunit ribosomal protein L1 [K02863]
- rplJ (MCC_01540): large subunit ribosomal protein L10 [K02864]
- rplK (MCC_01530): large subunit ribosomal protein L11 [K02867]
- rplM (MCC_02330): large subunit ribosomal protein L13 [K02871]
- rplN (MCC_06140): large subunit ribosomal protein L14 [K02874]
- rplO (MCC_06095): large subunit ribosomal protein L15 [K02876]
- rplP (MCC_06155): large subunit ribosomal protein L16 [K02878]
- rplQ (MCC_06065): large subunit ribosomal protein L17 [K02879]
- rplR (MCC_06110): large subunit ribosomal protein L18 [K02881]
- rplS (MCC_01400): large subunit ribosomal protein L19 [K02884]
- rplB (MCC_06175): large subunit ribosomal protein L2 [K02886]
- rplT (MCC_05785): large subunit ribosomal protein L20 [K02887]
- rplU (MCC_06980): large subunit ribosomal protein L21 [K02888]
- rplV (MCC_06165): large subunit ribosomal protein L22 [K02890]
- rplW (MCC_06180): large subunit ribosomal protein L23 [K02892]
- rplX (MCC_06135): large subunit ribosomal protein L24 [K02895]
- MCC_05760: large subunit ribosomal protein L25 [K02897]
- rpmA (MCC_06985): large subunit ribosomal protein L27 [K02899]
- rpmB (MCC_01310): large subunit ribosomal protein L28 [K02902]
- MCC_06150: large subunit ribosomal protein L29 [K02904]
- rplC (MCC_06190): large subunit ribosomal protein L3 [K02906]
- rpmD (MCC_06100): large subunit ribosomal protein L30 [K02907]
- MCC_01315: large subunit ribosomal protein L31 [K02909]
- rpmF (MCC_07155): large subunit ribosomal protein L32 [K02911]
- rpmG (MCC_00250): large subunit ribosomal protein L33 [K02913]
- rpmH (MCC_05790): large subunit ribosomal protein L34 [K02914]
- rpmI (MCC_05780): large subunit ribosomal protein L35 [K02916]
- rpmJ (MCC_04735): large subunit ribosomal protein L36 [K02919]
- rplD (MCC_06185): large subunit ribosomal protein L4 [K02926]
- rplE (MCC_06130): large subunit ribosomal protein L5 [K02931]
- rplF (MCC_06115): large subunit ribosomal protein L6 [K02933]
- rplL (MCC_01545): large subunit ribosomal protein L7/L12 [K02935]
- rplI (MCC_00910): large subunit ribosomal protein L9 [K02939]
- rpsA (MCC_04610): small subunit ribosomal protein S1 [K02945]
- rpsJ (MCC_06195): small subunit ribosomal protein S10 [K02946]
- MCC_06075: small subunit ribosomal protein S11 [K02948]
- rpsL (MCC_01505): small subunit ribosomal protein S12 [K02950]
- rpsM (MCC_06080): small subunit ribosomal protein S13 [K02952]
- rpsN (MCC_06125): small subunit ribosomal protein S14 [K02954]
- rpsO (MCC_04280): small subunit ribosomal protein S15 [K02956]
- rpsP (MCC_00255): small subunit ribosomal protein S16 [K02959]
- rpsQ (MCC_06145): small subunit ribosomal protein S17 [K02961]
- rpsR (MCC_00905): small subunit ribosomal protein S18 [K02963]
- rpsS (MCC_06170): small subunit ribosomal protein S19 [K02965]
- rpsB (MCC_01180): small subunit ribosomal protein S2 [K02967]
- rpsT (MCC_06060): small subunit ribosomal protein S20 [K02968]
- rpsU (MCC_05870): small subunit ribosomal protein S21 [K02970]
- rpsC (MCC_06160): small subunit ribosomal protein S3 [K02982]
- rpsD (MCC_03210): small subunit ribosomal protein S4 [K02986]
- rpsE (MCC_06105): small subunit ribosomal protein S5 [K02988]
- rpsF (MCC_00900): small subunit ribosomal protein S6 [K02990]
- MCC_01510: small subunit ribosomal protein S7 [K02992]
- rpsH (MCC_06120): small subunit ribosomal protein S8 [K02994]
- rpsI (MCC_02335): small subunit ribosomal protein S9 [K02996]

The pathway described above: Ribosome - Rickettsia rhipicephali
KEGG pathway rre03010
Class: Genetic Information Processing > Translation
